Malonyl-CoA biosynthesis in Bombilactobacillus apium

Class: Lipid metabolism. Proteins placed by automatic annotation (unreviewed entries).

Sub-pathway: malonyl-CoA from acetyl-CoA
Step 1 of 1: acetyl-CoA carboxytransferase (EC 2.1.3.15). Genes: accD (HU830_05885, A0A850R3Z2), HU830_05890 (A0A850R7N7)
  N(6)-carboxybiotinyl-L-lysyl-[protein] + acetyl-CoA = N(6)-biotinyl-L-lysyl-[protein] + malonyl-CoA [RHEA:54728]
